Gut microbiome atlas model msp_0352: Purine metabolism
Organism: Oscillibacter sp. CAG:241 & CIM:MAG 164 1 (metagenomic species pangenome msp_0352)
59 reactions.
The model file names no subsystems; reactions are grouped by the subsystem or pathway that their identifiers have in BiGG, VMH, KEGG or MetaCyc, so a group may be only a fragment of its pathway.

1. ATP phosphohydrolase (protein-secreting), EC 3.6.1.3, 3.6.1.5, 3.6.1.8, 3.6.1.15, 3.6.3.1, 3.6.3.2, 3.6.3.3, 3.6.3.4, 3.6.3.5, 3.6.3.6, 3.6.3.7, 3.6.3.8, 3.6.3.9, 3.6.3.10, 3.6.3.11, 3.6.3.12, 3.6.3.14, 3.6.3.15, 3.6.3.16, 3.6.3.17, 3.6.3.18, 3.6.3.19, 3.6.3.20, 3.6.3.21, 3.6.3.22, 3.6.3.23, 3.6.3.24, 3.6.3.25, 3.6.3.26, 3.6.3.27, 3.6.3.28, 3.6.3.29, 3.6.3.30, 3.6.3.31, 3.6.3.32, 3.6.3.33, 3.6.3.34, 3.6.3.35, 3.6.3.36, 3.6.3.37, 3.6.3.38, 3.6.3.39, 3.6.3.40, 3.6.3.41, 3.6.3.42, 3.6.3.43, 3.6.3.44, 3.6.3.46, 3.6.3.47, 3.6.3.48, 3.6.3.49, 3.6.3.50, 3.6.3.51, 3.6.3.52, 3.6.3.53, 3.6.4.1, 3.6.4.2, 3.6.4.3, 3.6.4.4, 3.6.4.5, 3.6.4.6, 3.6.4.7, 3.6.4.8, 3.6.4.9, 3.6.4.10, 3.6.4.11, 3.6.1.-
   H2O + ATP -> ADP + Phosphate + H+  (cytosol)

2. ATP:AMP phosphotransferase, EC 2.7.4.3
   ATP + AMP <-> 2 ADP  (cytosol)

3. ATP:carbamate phosphotransferase, EC 2.7.2.2
   ATP + CO2 + NH3 <-> ADP + H+ + Carbamoylphosphate  (cytosol)

4. AMP phosphoribohydrolase, EC 3.2.2.4
   H2O + AMP <-> ribose-5-phosphate + Adenine  (cytosol)

5. AMP:pyrophosphate phosphoribosyltransferase, EC 2.4.2.7, 2.4.2.8
   PRPP + Adenine -> PPi + AMP  (cytosol)

6. Adenine aminohydrolase, EC 3.5.4.2
   H2O + H+ + Adenine -> NH3 + HYXN  (cytosol)

7. IMP:pyrophosphate phosphoribosyltransferase, EC 2.4.2.8
   PRPP + HYXN -> PPi + IMP  (cytosol)

8. Inosine 5'-monophosphate phosphohydrolase, EC 3.1.3.5, 3.1.3.5
   H2O + IMP -> Phosphate + H+ + Inosine  (cytosol)

9. inosine:orthophosphate ribosyltransferase, EC 2.4.2.1, 2.4.2.15
   Phosphate + H+ + Inosine <-> HYXN + Ribose 1-phosphate  (cytosol)

10. Xanthine:NAD+ oxidoreductase, EC 1.17.1.4, 1.1.1.204
   H2O + NAD + HYXN <-> NADH + H+ + XAN  (cytosol)

11. xanthine:NAD+ oxidoreductase, EC 1.17.1.4, 1.1.1.204
   H2O + NAD + XAN -> NADH + H+ + Urate  (cytosol)

12. XMP:pyrophosphate phosphoribosyltransferase, EC 2.4.2.22, 2.4.2.8
   PRPP + XAN -> PPi + XMP  (cytosol)

13. Xanthosine-5'-phosphate:ammonia ligase (AMP-forming), EC 6.3.4.1, 6.3.5.2
   ATP + NH3 + XMP <-> PPi + AMP + H+ + GMP  (cytosol)

14. ATP:(d)GMP phosphotransferase, EC 2.7.4.8
   ATP + GMP <-> ADP + GDP  (cytosol)

15. Guanosine 5'-monophosphate phosphohydrolase, EC 3.1.3.5, 3.1.3.5
   H2O + GMP -> Phosphate + H+ + Guanosine  (cytosol)

16. guanosine:orthophosphate ribosyltransferase, EC 2.4.2.1, 2.4.2.15
   Phosphate + H+ + Guanosine <-> Guanine + Ribose 1-phosphate  (cytosol)

17. GMP:pyrophosphate phosphoribosyltransferase, EC 2.4.2.7, 2.4.2.8, 2.4.2.22
   PRPP + Guanine -> PPi + GMP  (cytosol)

18. Guanine aminohydrolase, EC 3.5.4.3
   H2O + H+ + Guanine -> NH3 + XAN  (cytosol)

19. Xanthosine:orthophosphate ribosyltransferase, EC 2.4.2.1
   Phosphate + H+ + Xanthosine <-> XAN + Ribose 1-phosphate  (cytosol)

20. Adenosine:orthophosphate ribosyltransferase, EC 2.4.2.1
   Phosphate + H+ + Adenosine <-> Adenine + Ribose 1-phosphate  (cytosol)

21. Deoxyadenosine:orthophosphate ribosyltransferase, EC 2.4.2.1, 2.4.2.4
   Phosphate + H+ + Deoxyadenosine <-> Adenine + deoxyribose-1-phosphate  (cytosol)

22. Deoxyguanosine:orthophosphate ribosyltransferase, EC 2.4.2.1, 2.4.2.4
   Phosphate + H+ + Deoxyguanosine <-> Guanine + deoxyribose-1-phosphate  (cytosol)

23. Deoxyinosine:orthophosphate ribosyltransferase, EC 2.4.2.1, 2.4.2.4
   Phosphate + H+ + Deoxyinosine <-> HYXN + deoxyribose-1-phosphate  (cytosol)

24. Xanthosine-5'-phosphate:L-glutamine amido-ligase (AMP-forming), EC 6.3.5.2
   H2O + ATP + L-Glutamine + XMP -> PPi + AMP + L-Glutamate + H+ + GMP  (cytosol)

25. Xanthosine 5'-phosphate phosphohydrolase, EC 3.1.3.5, 3.1.3.5
   H2O + XMP -> Phosphate + H+ + Xanthosine  (cytosol)

26. IMP:L-aspartate ligase (GDP-forming), EC 6.3.4.4
   GTP + L-Aspartate + IMP <-> Phosphate + GDP + 2 H+ + Adenylosuccinate  (cytosol)

27. N6-(1,2-Dicarboxyethyl)AMP AMP-lyase, EC 4.3.2.2
   Adenylosuccinate <-> AMP + Fumarate  (cytosol)

28. 1-(5'-Phosphoribosyl)-5-amino-4-(N-succinocarboxamide)-imidazole, EC 4.3.2.2
   SAICAR <-> Fumarate + AICAR  (cytosol)

29. Adenosine 5'-monophosphate phosphohydrolase, EC 3.1.3.5, 3.1.3.5
   H2O + AMP -> Phosphate + H+ + Adenosine  (cytosol)

30. ATP:nucleoside-diphosphate phosphatransferase, EC 2.7.4.6
   ATP + GDP <-> ADP + GTP  (cytosol)

31. ATP:nucleoside-diphosphate phosphatransferase, EC 2.7.4.6
   ATP + NDP <-> ADP + NTP  (cytosol)

32. Guanosine 5'-triphosphate pyrophosphohydrolase, EC 3.6.1.8, 3.6.1.19
   H2O + GTP -> PPi + GMP  (cytosol)

33. ATP:GTP 3'-pyrophosphotransferase, EC 2.7.6.5
   ATP + GTP -> AMP + Guanosine 5'-triphosphate,3'-diphosphate  (cytosol)

34. Guanosine 3'-diphosphate 5'-triphosphate 5'-phosphohydrolase, EC 3.6.1.11, 3.6.1.40
   H2O + Guanosine 5'-triphosphate,3'-diphosphate -> Phosphate + H+ + Guanosine 3',5'-bis(diphosphate)  (cytosol)

35. GTP:pyruvate O2-phosphotransferase, EC 2.7.1.40
   GDP + Phosphoenolpyruvate -> Pyruvate + GTP  (cytosol)

36. ATP:nucleoside-diphosphate phosphatransferase, EC 2.7.4.6
   ATP + IDP <-> ADP + ITP  (cytosol)

37. Inosine 5'-triphosphate pyrophosphohydrolase, EC 3.6.1.8, 3.6.1.19
   H2O + ITP -> PPi + IMP  (cytosol)

38. ADPribose ribophosphohydrolase, EC 3.6.1.13
   H2O + ADPribose -> AMP + ribose-5-phosphate  (cytosol)

39. 5-Phosphoribosylamine:pyrophosphate phosphoribosyltransferase, EC 2.4.2.14
   H2O + L-Glutamine + PRPP -> PPi + L-Glutamate + 5-Phosphoribosylamine  (cytosol)

40. 5-Phospho-D-ribosylamine:glycine ligase (ADP-forming), EC 6.3.4.13
   ATP + Glycine + 5-Phosphoribosylamine -> ADP + Phosphate + H+ + GAR  (cytosol)

41. 10-Formyltetrahydrofolate:5'-phosphoribosylglycinamide, EC 2.1.2.2
   10-Formyltetrahydrofolate + GAR -> H+ + Tetrahydrofolate + N-Formyl-GAR  (cytosol)

42. 5'-Phosphoribosylformylglycinamide:L-glutamine amido-ligase, EC 6.3.5.3
   H2O + ATP + L-Glutamine + N-Formyl-GAR -> ADP + Phosphate + L-Glutamate + H+ + 5'-Phosphoribosylformylglycinamidine  (cytosol)

43. 2-(Formamido)-N1-(5-phosphoribosyl)acetamidine cyclo-ligase, EC 6.3.3.1
   ATP + 5'-Phosphoribosylformylglycinamidine <-> ADP + Phosphate + H+ + AIR  (cytosol)

44. XTP pyrophosphohydrolase, EC 3.6.1.19
   H2O + XTP -> PPi + XMP  (cytosol)

45. ATP:nucleoside-diphosphate phosphatransferase, EC 2.7.4.6
   ATP + dIDP <-> ADP + dITP  (cytosol)

46. 2'-Deoxyinosine-5'-triphosphate pyrophosphohydrolase, EC 3.6.1.19
   H2O + dITP -> PPi + dIMP  (cytosol)

47. 2',3'-Cyclic AMP 3'-nucleotidohydrolase, EC 3.1.4.16
   H2O + 2',3'-Cyclic AMP -> 3'-AMP  (cytosol)

48. 3'-Adenosine monophosphate phosphohydrolase, EC 3.1.3.6
   H2O + 3'-AMP -> Phosphate + H+ + Adenosine  (cytosol)

49. 1-(5'-Phosphoribosyl)-5-amino-4-imidazolecarboxamide:pyrophosphate, EC 2.4.2.7
   PRPP + 5-Amino-4-imidazolecarboxyamide -> PPi + AICAR  (cytosol)

50. 2',3'-Cyclic GMP 3'-nucleotidohydrolase, EC 3.1.4.16
   H2O + 2',3'-Cyclic GMP -> Gp  (cytosol)

51. Guanosine 3'-phosphate phosphohydrolase, EC 3.1.3.6
   H2O + Gp -> Phosphate + H+ + Guanosine  (cytosol)

52. 5-carboxyamino-1-(5-phospho-D-ribosyl)imidazole carboxymutase, EC 5.4.99.18
   5'-Phosphoribosyl-4-carboxy-5-aminoimidazole -> H+ + 5-phosphoribosyl-5-carboxyaminoimidazole  (cytosol)

53. Ribonucleotide reductase: GTP, EC 1.17.4.2
   GTP + trdrd -> H2O + dGTP + trdox  (cytosol)

54. 2'-Deoxyguanosine 5'-triphosphate pyrophosphohydrolase, EC 3.6.1.19
   H2O + dGTP -> PPi + dGMP  (cytosol)

55. 2'-Deoxyguanosine 5'-monophosphate phosphohydrolase, EC 3.1.3.5, 3.1.3.5
   H2O + dGMP -> Phosphate + H+ + Deoxyguanosine  (cytosol)

56. dGTP triphosphohydrolase, EC 3.1.5.1
   H+ + Deoxyguanosine + Triphosphate -> H2O + dGTP  (cytosol)

57. ATP:nucleoside-diphosphate phosphatransferase, EC 2.7.4.6
   ATP + dGDP <-> ADP + dGTP  (cytosol)

58. ATP:(d)GMP phosphotransferase, EC 2.7.4.12, 2.7.4.8
   ATP + dGMP <-> ADP + dGDP  (cytosol)

59. dATP:pyruvate O2-phosphotransferase, EC 2.7.1.40
   Phosphoenolpyruvate + dGDP -> Pyruvate + dGTP  (cytosol)